Organism: Mus musculus (translated from human by orthology)
Evidence: text mining, prediction, high-throughput screens or automatic expansion of pathway diagrams; not curated as such by hand

Text-mined or predicted regulation:
- Transcription factors without a cited paper, each regulates transcription of [this gene product]: Cebpa, Ctcf, Egr1, Hnf4a, Stat1, Tfap2c [PAZAR, DoRothEA confidence D]

Target: Sepsecs
Identifier: Q6P6M7
Protein name: O-phosphoseryl-tRNA(Sec) selenium transferase